C5-Branched dibasic acid metabolism - Nitratireductor rhodophyticola
KEGG pathway nrh00660
Organism: Nitratireductor rhodophyticola (Prokaryotes > Bacteria > Alphaproteobacteria > Nitratireductor)
Derived from the reference map by orthology, which does not show that the pathway is active here.
Class: Metabolism > Carbohydrate metabolism

## Isoleucine biosynthesis, pyruvate => 2-oxobutanoate (module M00535, partly present)
1. Pyruvate => (R)-2-Methylmalate. Reaction R07399. No gene is listed for this step.
2. (R)-2-Methylmalate <=> 2-Methylmaleate. (R)-2-Methylmalate <=> 2-Methylmaleate + H2O (R03896, EC 4.2.1.35). Catalysed by 3-isopropylmalate/(R)-2-methylmalate dehydratase large subunit: leuC (T8J41_07215); 3-isopropylmalate/(R)-2-methylmalate dehydratase small subunit: leuD (T8J41_06260).
3. 2-Methylmaleate <=> D-erythro-3-Methylmalate. 2-Methylmaleate + H2O <=> D-erythro-3-Methylmalate (R03898, EC 4.2.1.35). Catalysed by 3-isopropylmalate/(R)-2-methylmalate dehydratase large subunit: leuC; 3-isopropylmalate/(R)-2-methylmalate dehydratase small subunit: leuD.
4. D-erythro-3-Methylmalate <=> 2-Oxobutanoate. 2-Oxobutanoate + CO2 + NADH + H+ <=> D-erythro-3-Methylmalate + NAD+ (R00994, EC 1.1.1.85). Catalysed by 3-isopropylmalate dehydrogenase: leuB (T8J41_06250).

## Further reactions
- Pyruvate => (S)-2-Acetolactate. (S)-2-Acetolactate + CO2 <=> 2 Pyruvate (R00226, EC 2.2.1.6). Catalysed by acetolactate synthase I/II/III large subunit: T8J41_11115, T8J41_11255, T8J41_12585, T8J41_12995, T8J41_20035; acetolactate synthase I/III small subunit: ilvN (T8J41_13000).
- Itaconate <=> Itaconyl-CoA. ATP + Itaconate + CoA <=> ADP + Orthophosphate + Itaconyl-CoA (R02404, EC 6.2.1.5). Catalysed by succinyl-CoA synthetase alpha subunit: sucD (T8J41_08350); succinyl-CoA synthetase beta subunit: sucC (T8J41_08355).
